Pyridoxal 5'-phosphate biosynthesis in Hallella bergensis DSM 17361

Class: Cofactor biosynthesis. Proteins placed by automatic annotation (unreviewed entries).

Member: pyridoxal 5'-phosphate synthase (glutamine hydrolyzing) (EC 4.3.3.6). Genes: pdxS (HMPREF0645_1717, D1PXN2)
  aldehydo-D-ribose 5-phosphate + D-glyceraldehyde 3-phosphate + L-glutamine = pyridoxal 5'-phosphate + L-glutamate + phosphate + 3 H2O + H(+) [RHEA:31507]
Member: pyridoxal 5'-phosphate synthase (glutamine hydrolyzing) (EC 4.3.3.6); glutaminase (EC 3.5.1.2). Genes: pdxT (HMPREF0645_1716, D1PXN1)
  aldehydo-D-ribose 5-phosphate + D-glyceraldehyde 3-phosphate + L-glutamine = pyridoxal 5'-phosphate + L-glutamate + phosphate + 3 H2O + H(+) [RHEA:31507]
  L-glutamine + H2O = L-glutamate + NH4(+) [RHEA:15889]
